Archaella in Methanolacinia petrolearia DSM 11571

Genome GCF_000147875.1 (Euryarchaeota); 5 of 14 orthologous groups present.

- ArlA, Archaellin (archaeal flagellin) ArlA/FlaB (COG1681): MPET_RS01130 (WP_013328178.1, 195 aa), MPET_RS03035 (WP_013328550.1, 199 aa), MPET_RS10190 (WP_013329943.1, 198 aa), MPET_RS10195 (WP_263640436.1, 124 aa), MPET_RS10360 (WP_013329977.1, 199 aa), MPET_RS10365 (WP_083773200.1, 205 aa), MPET_RS10370 (WP_013329979.1, 207 aa), MPET_RS13950 (WP_013330680.1, 213 aa), MPET_RS15600 (WP_263640450.1, 46 aa)
- ArlJ, Archaellum membrane component ArlJ/FlaJ (COG1955): MPET_RS01125 (WP_013328177.1, 646 aa), MPET_RS01865 (WP_013328323.1, 600 aa), MPET_RS03135 (WP_013328570.1, 603 aa), MPET_RS09210 (WP_013329749.1, 307 aa), MPET_RS10400 (WP_013329986.1, 532 aa), MPET_RS11195 (WP_013330144.1, 615 aa), MPET_RS13310 (WP_013330554.1, 324 aa), MPET_RS13315 (WP_013330555.1, 463 aa)
- ArlH, Archaellum ATP-binding component ArlH/FlaH (COG2874): MPET_RS10390 (WP_013329984.1, 248 aa), MPET_RS13320 (WP_013330556.1, 198 aa)
- ArnR, Transcriptional regulator of archaellar expression ArnR (COG4742): MPET_RS04150 (WP_013328766.1, 272 aa), MPET_RS04595 (WP_013328847.1, 247 aa), MPET_RS04980 (WP_048130660.1, 169 aa), MPET_RS05815 (WP_052297242.1, 165 aa), MPET_RS06710 (WP_013329260.1, 264 aa), MPET_RS11545 (WP_013330214.1, 275 aa), MPET_RS13275 (WP_013330547.1, 264 aa)
- CheF, Archaeal chemotaxis protein CheF (COG2469): MPET_RS10410 (WP_013329988.1, 269 aa)
Not found in this genome: ArlD (COG3351), ArlC (COG3352), ArlF (COG3353), ArlG (COG3354), AbfR1 (COG3355), ArlK (COG6082), ArlX (COG6090), EarA (COG3373), TbsP (COG6084)
